Propanoate metabolism in Dialister invisus DSM 15470
Subsystem of AGORA2 Dialister invisus DSM 15470, a genome-scale metabolic model of Dialister invisus DSM 15470, version 2.01. It holds 9 reactions and 7 genes.

1. 2-Hydroxybutyrate:NAD+ Oxidoreductase, EC 1.1.1.27
   2-Hydroxybutyrate + Nicotinamide adenine dinucleotide <-> 2-Oxobutanoate + proton + Nicotinamide adenine dinucleotide - reduced  (cytosol)
   Genes: g.2571.peg.840 or g.2571.peg.953

2. Acetoacetyl Coenzyme A:Acetate Coa-Transferase, EC 6.2.1.16
   Acetoacetate + ATP + Coenzyme A -> Acetoacetyl-CoA + AMP + Diphosphate  (cytosol)
   Genes: unknown gene and g.2571.peg.947

3. Methylmalonyl-CoA mutase, EC 5.4.99.2
   Succinyl-CoA <-> (R)-methylmalonyl-CoA(5-)  (cytosol)
   Genes: g.2571.peg.1382

4. methylmalonyl-CoA epimerase, EC 5.1.99.1
   (R)-methylmalonyl-CoA(5-) <-> (S)-methylmalonyl-CoA(5-)  (cytosol)
   Genes: g.2571.peg.1302

5. S 2 Methyl 3 oxopropanoyl CoA pyruvate carboxyltransferase
   (S)-methylmalonyl-CoA(5-) + Pyruvate <-> Oxaloacetate + Propanoyl-CoA  (cytosol)
   Genes: g.2571.peg.319

6. Malonyl CoA pyruvate carboxytransferase
   Malonyl-CoA + Pyruvate <-> Acetyl-CoA + Oxaloacetate  (cytosol)
   Genes: g.2571.peg.319

7. Phosphate acetyltransferase, EC 2.3.1.8
   hydrogenphosphate + Propanoyl-CoA -> Coenzyme A + Propanoyl phosphate  (cytosol)

8. Propionate kinase, EC 2.7.2.1
   ADP + Propanoyl phosphate <-> ATP + Propionate  (cytosol)

9. 3-Oxopropanoate:NADP+ oxidoreductase (decarboxylating, CoA-acetylating)
   Coenzyme A + 3-oxopropanoate + Nicotinamide adenine dinucleotide phosphate <-> proton + Malonyl-CoA + Nicotinamide adenine dinucleotide phosphate - reduced  (cytosol)
   Genes: g.2571.peg.1660